L-lysine biosynthesis via DAP pathway in Paludibacter jiangxiensis

Class: Amino-acid biosynthesis. Proteins placed by automatic annotation (unreviewed entries).

Sub-pathway: (S)-tetrahydrodipicolinate from L-aspartate
Step 1 of 4: aspartate kinase (EC 2.7.2.4). Genes: PJIAN_2105 (A0A170ZD68)
  L-aspartate + ATP = 4-phospho-L-aspartate + ADP [RHEA:23776]
Step 1 of 4: aspartate kinase (EC 2.7.2.4); homoserine dehydrogenase (EC 1.1.1.3). Genes: PJIAN_4620 (A0A161LFT6)
  L-aspartate + ATP = 4-phospho-L-aspartate + ADP [RHEA:23776]
  L-homoserine + NAD(+) = L-aspartate 4-semialdehyde + NADH + H(+) [RHEA:15757]
  L-homoserine + NADP(+) = L-aspartate 4-semialdehyde + NADPH + H(+) [RHEA:15761]
Step 2 of 4: aspartate-semialdehyde dehydrogenase (EC 1.2.1.11). Genes: asd (PJIAN_1231, A0A170YAZ8)
  L-aspartate 4-semialdehyde + phosphate + NADP(+) = 4-phospho-L-aspartate + NADPH + H(+) [RHEA:24284]
Step 3 of 4: 4-hydroxy-tetrahydrodipicolinate synthase (EC 4.3.3.7). Genes: dapA (PJIAN_3102, A0A161LUR1)
  L-aspartate 4-semialdehyde + pyruvate = (2S,4S)-4-hydroxy-2,3,4,5-tetrahydrodipicolinate + H2O + H(+) [RHEA:34171]
Step 4 of 4: 4-hydroxy-tetrahydrodipicolinate reductase (EC 1.17.1.8). Genes: dapB (PJIAN_1261, A0A170YBY1)
  (S)-2,3,4,5-tetrahydrodipicolinate + NADP(+) + H2O = (2S,4S)-4-hydroxy-2,3,4,5-tetrahydrodipicolinate + NADPH + H(+) [RHEA:35331]
  (S)-2,3,4,5-tetrahydrodipicolinate + NAD(+) + H2O = (2S,4S)-4-hydroxy-2,3,4,5-tetrahydrodipicolinate + NADH + H(+) [RHEA:35323]

Sub-pathway: LL-2,6-diaminopimelate from (S)-tetrahydrodipicolinate (aminotransferase route)
Step 1 of 1: LL-diaminopimelate aminotransferase (EC 2.6.1.83). Genes: dapL (PJIAN_1212, A0A170YA66)
  (2S,6S)-2,6-diaminopimelate + 2-oxoglutarate = (S)-2,3,4,5-tetrahydrodipicolinate + L-glutamate + H2O + H(+) [RHEA:23988]

Sub-pathway: DL-2,6-diaminopimelate from LL-2,6-diaminopimelate
Step 1 of 1: diaminopimelate epimerase (EC 5.1.1.7). Genes: dapF (PJIAN_1211, A0A170YA50)
  (2S,6S)-2,6-diaminopimelate = meso-2,6-diaminopimelate [RHEA:15393]

Sub-pathway: L-lysine from DL-2,6-diaminopimelate
Step 1 of 1: diaminopimelate decarboxylase (EC 4.1.1.20). Genes: lysA (PJIAN_2106, A0A161LEB1)
  meso-2,6-diaminopimelate + H(+) = L-lysine + CO2 [RHEA:15101]
